EMBL GEMs Desulfovibrio alcoholivorans DSM 5433: PHAs Metabolism
Organism: Desulfovibrio alcoholivorans DSM 5433
10 reactions and 1 gene.
The model file names no subsystems; reactions are grouped by the subsystem or pathway that their identifiers have in BiGG, VMH, KEGG or MetaCyc, so a group may be only a fragment of its pathway.

reaction | equation | compartment | EC | gene rule | PMID
3 Hydroxyacyl ACPCoA Transacylase | (R)-3-Hydroxydecanoyl-[acyl-carrier protein] + Coenzyme A ⇌ Acyl carrier protein + (R)-Hydroxydecanoyl-CoA | cytosol | - | - | -
3 Hydroxyacyl ACPCoA Transacylase | (R)-3-Hydroxydodecanoyl-[acyl-carrier protein] + Coenzyme A ⇌ Acyl carrier protein + (R)-3-Hydroxydodecanoyl-CoA | cytosol | - | - | -
3 Hydroxyacyl ACPCoA Transacylase | (R)-3-Hydroxytetradecanoyl-[acyl-carrier protein] + Coenzyme A ⇌ Acyl carrier protein + (R)-3-hydroxytetradecanoyl-coa | cytosol | - | - | -
3 Hydroxyacyl ACPCoA Transacylase | (R)-3-Hydroxyhexanoyl-[acyl-carrier protein] + Coenzyme A ⇌ Acyl carrier protein + (R)-Hydroxyhexanoyl-CoA | cytosol | - | - | -
3 Hydroxyacyl ACPCoA Transacylase | (R)-3-Hydroxyoctanoyl-[acyl-carrier protein] + Coenzyme A ⇌ Acyl carrier protein + (R)-Hydroxyoctanoyl-CoA | cytosol | - | - | -
3R  3 Hydroxyacyl CoANADP oxidoreductase | 3-Oxooctanoyl-CoA + H+ + Nicotinamide adenine dinucleotide phosphate - reduced ⇌ Nicotinamide adenine dinucleotide phosphate + (R)-Hydroxyoctanoyl-CoA | cytosol | 1.1.1.36 | WP_029460888.1 | -
3R  3 Hydroxyacyl CoANADP oxidoreductase | 3-Oxohexanoyl-CoA + H+ + Nicotinamide adenine dinucleotide phosphate - reduced ⇌ Nicotinamide adenine dinucleotide phosphate + (R)-Hydroxyhexanoyl-CoA | cytosol | 1.1.1.36 | WP_029460888.1 | -
3R  3 Hydroxyacyl CoANADP oxidoreductase | 3-Oxotetradecanoyl-CoA + H+ + Nicotinamide adenine dinucleotide phosphate - reduced ⇌ Nicotinamide adenine dinucleotide phosphate + (R)-3-hydroxytetradecanoyl-coa | cytosol | 1.1.1.36 | WP_029460888.1 | -
R  Hydroxyacyl CoANADP oxidoreductase | 3-Oxododecanoyl-CoA + H+ + Nicotinamide adenine dinucleotide phosphate - reduced ⇌ Nicotinamide adenine dinucleotide phosphate + (R)-3-Hydroxydodecanoyl-CoA | cytosol | - | WP_029460888.1 | -
3R  3 Hydroxyacyl CoANADP oxidoreductase | 3-Oxodecanoyl-CoA + H+ + Nicotinamide adenine dinucleotide phosphate - reduced ⇌ Nicotinamide adenine dinucleotide phosphate + (R)-Hydroxydecanoyl-CoA | cytosol | 1.1.1.36 | WP_029460888.1 | -